One subsystem of EMBL GEMs Pseudaminobacter salicylatoxidans KCT001, a genome-scale metabolic model of Pseudaminobacter salicylatoxidans KCT001: 18 reactions and 14 genes.
The model file names no subsystems; reactions are grouped by the subsystem or pathway that their identifiers have in BiGG, VMH, KEGG or MetaCyc, so a group may be only a fragment of its pathway.

1. Homoserine O trans acetylase, EC 2.3.1.31
   Acetyl-CoA + L-Homoserine <=> CoA + O Acetyl L homoserine  (cytosol)
   Genes: WP_019172261.1 or WP_019173381.1

2. O acetylhomoserine  thiol  lyase, EC 2.5.1.49
   Hydrogen sulfide + O Acetyl L homoserine => Acetate + H+ + L-Homocysteine  (cytosol)
   Genes: WP_019173381.1

3. Adenosylhomocysteinase, EC 3.3.1.1
   S-Adenosyl-L-homocysteine + H2O <=> Adenosine + L-Homocysteine  (cytosol)
   Genes: WP_019170924.1

4. Cystathionine beta synthase, EC 4.2.1.22
   L-Homocysteine + L-Serine => L-Cystathionine + H2O  (cytosol)
   Genes: WP_019173230.1

5. Cystathionine b-lyase, EC 4.4.1.8
   L-Cystathionine + H2O => L-Homocysteine + Ammonium + Pyruvate  (cytosol)
   Genes: WP_019173381.1 or WP_026060058.1 or WP_083867652.1

6. Homocysteine S-methyltransferase, EC 2.1.1.10
   S-Adenosyl-L-methionine + L-Homocysteine => S-Adenosyl-L-homocysteine + H+ + L-Methionine  (cytosol)
   Genes: WP_019170615.1

7. S-adenosylhomocysteine nucleosidase, EC 3.2.2.9
   S-Adenosyl-L-homocysteine + H2O => Adenine + S-Ribosyl-L-homocysteine  (cytosol)
   Genes: WP_019173072.1

8. Cytosine 5 methyltransferase, EC 2.1.1.37
   S-Adenosyl-L-methionine + Cytosine <=> S-Adenosyl-L-homocysteine + H+ + 5-Methylcytosine  (cytosol)

9. Methionine adenosyltransferase, EC 2.5.1.6
   ATP + H2O + L-Methionine => S-Adenosyl-L-methionine + Phosphate + Diphosphate  (cytosol)
   Genes: WP_019171862.1

10. Methionine oxidation (spontaneous)
   Hydrogen peroxide + L-Methionine => H2O + L-Methionine Sulfoxide  (cytosol)
   Genes: none (spontaneous)

11. L-methionine-S-oxide reductase, EC 1.8.4.14
   L-Methionine Sulfoxide + Reduced thioredoxin => H2O + L-Methionine + Oxidized thioredoxin  (cytosol)
   Genes: WP_019170930.1 and WP_019173982.1

12. Methionine oxidation 2 (spontaneous)
   Hydrogen peroxide + L-Methionine => H2O + L-methionine-R-sulfoxide  (cytosol)
   Genes: none (spontaneous)

13. L-methionine-R-sulfoxide reductase, EC 1.8.4.14
   L-methionine-R-sulfoxide + Reduced thioredoxin => H2O + L-Methionine + Oxidized thioredoxin  (cytosol)
   Genes: WP_019172366.1 or (WP_019170930.1 and WP_019172366.1)

14. Methionine synthase, EC 2.1.1.13
   5-Methyltetrahydrofolate + L-Homocysteine => H+ + L-Methionine + 5,6,7,8-Tetrahydrofolate  (cytosol)
   Genes: WP_019173506.1 or WP_026060460.1

15. METS, EC 2.1.1.13
   5-Methyltetrahydrofolate + L-Homocysteine => L-Methionine + 5,6,7,8-Tetrahydrofolate  (cytosol)
   Genes: WP_026060460.1

16. Homoserine O-succinyltransferase, EC 2.3.1.46
   L-Homoserine + Succinyl-CoA => CoA + O-Succinyl-L-homoserine  (cytosol)
   Genes: WP_019172261.1

17. O-succinylhomoserine lyase (L-cysteine), EC 2.5.1.48
   L-Cysteine + O-Succinyl-L-homoserine => L-Cystathionine + H+ + Succinate  (cytosol)
   Genes: WP_019173381.1

18. O-succinylhomoserine lyase (H2S), EC 2.5.1.48
   Hydrogen sulfide + O-Succinyl-L-homoserine => H+ + L-Homocysteine + Succinate  (cytosol)
   Genes: WP_019173381.1

Genes: WP_019170924.1, WP_019173072.1, WP_019173381.1, WP_026060058.1, WP_083867652.1, WP_019173230.1, WP_019170615.1, WP_019172261.1, WP_019171862.1, WP_019173506.1, WP_026060460.1, WP_019170930.1, WP_019173982.1, WP_019172366.1

Subsystem: Methionine Metabolism